Organism: Thioalkalivibrio paradoxus ARh 1. Proteins placed by automatic annotation (unreviewed entries).

Member: acyl phosphate:glycerol-3-phosphate acyltransferase (EC 2.3.1.275). Genes: plsY (THITH_16540, W0DMF5)
  an acyl phosphate + sn-glycerol 3-phosphate = a 1-acyl-sn-glycero-3-phosphate + phosphate [RHEA:34075]
Member: phosphate acyltransferase (EC 2.3.1.274). Genes: plsX (THITH_07680, W0DMS1)
  a fatty acyl-[ACP] + phosphate = an acyl phosphate + holo-[ACP] [RHEA:42292]

Pathway: phospholipid metabolism (lipid metabolism) in Thioalkalivibrio paradoxus ARh 1.
